Carbohydrate-active enzymes of one genome, by CAZy family (locus or protein name [GenBank protein]).
Glycoside Hydrolases (GH) in 41 proteins; GlycosylTransferases (GT) in 53 proteins; Carbohydrate Esterases (CE) in 5 proteins; Carbohydrate-Binding Modules (CBM) in 4 proteins

GH1 (2): RE9425_22290 [BCN53839.1]; RE9425_28020 [BCN54412.1]
GH3 (2): RE9425_12210 [BCN52831.1]; RE9425_42500 [BCN55860.1]
GH5 (3): RE9425_15410 [BCN53151.1]; RE9425_12480 [BCN52858.1]; RE9425_39630 [BCN55573.1]
GH13 (3): RE9425_19380 (GlgE) [BCN53548.1]; RE9425_28650 (TreY) [BCN54475.1]; RE9425_31430 [BCN54753.1]
GH15 (2): RE9425_08180 [BCN52428.1]; RE9425_30810 [BCN54691.1]
GH19 (1): RE9425_24490 [BCN54059.1]
GH23 (2): RE9425_48890 [BCN56499.1]; RE9425_49120 [BCN56522.1]
GH25 (1): RE9425_48140 [BCN56424.1]
GH26 (1): RE9425_07300 [BCN52340.1]
GH43 (1): RE9425_15040 [BCN53114.1]
GH57 (1): RE9425_33070 [BCN54917.1]
GH63 (1): RE9425_48150 [BCN56425.1]
GH65 (3): RE9425_25390 [BCN54149.1]; RE9425_26440 [BCN54254.1]; RE9425_23360 [BCN53946.1]
GH76 (1): RE9425_41190 [BCN55729.1]
GH183 (3): RE9425_31730 [BCN54783.1]; RE9425_48440 [BCN56454.1]; RE9425_42330 [BCN55843.1]
GHnc (10): RE9425_13810 [BCN52991.1]; RE9425_14380 [BCN53048.1]; RE9425_13820 (RpfB) [BCN52992.1]; RE9425_16220 [BCN53232.1]; RE9425_15670 [BCN53177.1]; RE9425_11310 [BCN52741.1]; RE9425_26710 [BCN54281.1]; RE9425_39200 [BCN55530.1]; RE9425_33950 [BCN55005.1]; RE9425_48080 [BCN56418.1]
GHnc+CBM50 (1): RE9425_21590 [BCN53769.1]
GT1 (1): RE9425_21280 [BCN53738.1]
GT2 (16): RE9425_02440 [BCN51854.1]; RE9425_11170 [BCN52727.1]; RE9425_02490 (Glft1) [BCN51859.1]; RE9425_02470 [BCN51857.1]; RE9425_09510 [BCN52561.1]; RE9425_03590 [BCN51969.1]; RE9425_01940 (Glft2) [BCN51804.1]; RE9425_07320 [BCN52342.1]; RE9425_27240 [BCN54334.1]; RE9425_47190 [BCN56329.1]; RE9425_48090 [BCN56419.1]; RE9425_35020 [BCN55112.1]; RE9425_27250 [BCN54335.1]; RE9425_29190 [BCN54529.1]; RE9425_27300 [BCN54340.1]; RE9425_37490 [BCN55359.1]
GT4 (9): RE9425_16140 [BCN53224.1]; RE9425_27270 [BCN54337.1]; RE9425_39220 (MshA) [BCN55532.1]; RE9425_22360 [BCN53846.1]; RE9425_42590 [BCN55869.1]; RE9425_28110 [BCN54421.1]; RE9425_29400 (PimB) [BCN54550.1]; RE9425_33080 [BCN54918.1]; RE9425_42080 [BCN55818.1]
GT20 (2): RE9425_11220 (Otsa_2) [BCN52732.1]; RE9425_09220 (Otsa_1) [BCN52532.1]
GT28 (1): RE9425_29030 (MurG) [BCN54513.1]
GT35 (1): RE9425_19390 [BCN53549.1]
GT39 (1): RE9425_13710 [BCN52981.1]
GT51 (4): RE9425_06270 [BCN52237.1]; RE9425_47970 (Pona1_3) [BCN56407.1]; RE9425_47920 (Pona1_2) [BCN56402.1]; RE9425_47780 (Pona1_1) [BCN56388.1]
GT53 (3): RE9425_18990 [BCN53509.1]; RE9425_02100 [BCN51820.1]; RE9425_02090 [BCN51819.1]
GT81 (1): RE9425_16090 (GpgS) [BCN53219.1]
GT85 (1): RE9425_02210 [BCN51831.1]
GT87 (4): RE9425_15760 (PimE) (fragment) [BCN53186.1]; RE9425_05140 [BCN52124.1]; RE9425_40500 [BCN55660.1]; RE9425_29290 [BCN54539.1]
GT89 (1): RE9425_01970 [BCN51807.1]
GT94 (1): RE9425_42100 (GumI) [BCN55820.1]
GT119 (4): RE9425_29040 (FtsW) [BCN54514.1]; RE9425_04020 [BCN52012.1]; RE9425_00250 [BCN51635.1]; RE9425_12710 [BCN52881.1]
GTnc (3): RE9425_42110 (fragment) [BCN55821.1]; RE9425_27260 [BCN54336.1]; RE9425_23330 [BCN53943.1]
CE1 (3): RE9425_01980 [BCN51808.1]; RE9425_10670 [BCN52677.1]; RE9425_22410 [BCN53851.1]
CE14 (2): RE9425_15820 (MshB) [BCN53192.1]; RE9425_14630 (McA) [BCN53073.1]
CBM48+GH13 (3): RE9425_19370 (GlgB) [BCN53547.1]; RE9425_28640 [BCN54474.1]; RE9425_28670 (TreZ) [BCN54477.1]

This is Prescottella equi JCM94-25.